Biosynthesis of various other secondary metabolites - Streptomyces phytohabitans
KEGG pathway spih00997
Organism: Streptomyces phytohabitans (Prokaryotes > Bacteria > Actinomycetota > Streptomyces)
Derived from the reference map by orthology, which does not show that the pathway is active here.
Only part of this genome's gene assignments is listed here.
Class: Metabolism > Biosynthesis of other secondary metabolites

Genes
* gntD (ABXR15_12570): enduracididine beta-hydroxylase [K20157; EC 1.14.11.40]
